Pathway: Biosynthesis of unsaturated fatty acids - Nicrophorus vespilloides (burying beetle)
KEGG pathway nvl01040
Organism: Nicrophorus vespilloides (burying beetle) (Eukaryotes > Animals > Insects > Coleoptera)
Derived from the reference map by orthology, which does not show that the pathway is active here.
Class: Metabolism > Lipid metabolism

beta-Oxidation, peroxisome, VLCFA (module M00861, partly present):
1) (6Z,9Z,12Z,15Z,18Z,21Z)-Tetracosahexaenoyl-CoA => (2E,6Z,9Z,12Z,15Z,18Z,21Z)-Tetracosaheptaenoyl-CoA. Reaction R07934. No gene is listed for this step.
2) (2E,6Z,9Z,12Z,15Z,18Z,21Z)-Tetracosaheptaenoyl-CoA => (3R,6Z,9Z,12Z,15Z,18Z,21Z)-3-Hydroxytetracosahexaenoyl-CoA. (3R,6Z,9Z,12Z,15Z,18Z,21Z)-3-Hydroxytetracosahexaenoyl-CoA <=> (2E,6Z,9Z,12Z,15Z,18Z,21Z)-Tetracosaheptaenoyl-CoA + H2O (R07935, EC 4.2.1.119). Catalysed by (3R)-3-hydroxyacyl-CoA dehydrogenase / 3a,7a,12a-trihydroxy-5b-cholest-24-enoyl-CoA hydratase / enoyl-CoA hydratase 2: 108562871.
3) (3R,6Z,9Z,12Z,15Z,18Z,21Z)-3-Hydroxytetracosahexaenoyl-CoA => (6Z,9Z,12Z,15Z,18Z,21Z)-3-Oxotetracosahexaenoyl-CoA. (3R,6Z,9Z,12Z,15Z,18Z,21Z)-3-Hydroxytetracosahexaenoyl-CoA + NAD+ <=> (6Z,9Z,12Z,15Z,18Z,21Z)-3-Oxotetracosahexaenoyl-CoA + NADH + H+ (R07936, EC 1.1.1.-). Catalysed by (3R)-3-hydroxyacyl-CoA dehydrogenase / 3a,7a,12a-trihydroxy-5b-cholest-24-enoyl-CoA hydratase / enoyl-CoA hydratase 2: 108562871.
4) (6Z,9Z,12Z,15Z,18Z,21Z)-3-Oxotetracosahexaenoyl-CoA => (4Z,7Z,10Z,13Z,16Z,19Z)-Docosahexaenoyl-CoA. (4Z,7Z,10Z,13Z,16Z,19Z)-Docosahexaenoyl-CoA + Acetyl-CoA <=> CoA + (6Z,9Z,12Z,15Z,18Z,21Z)-3-Oxotetracosahexaenoyl-CoA (R07937, EC 2.3.1.176). Catalysed by sterol carrier protein 2: ScpX (108556749).
5) New starting compound: (6Z,9Z,12Z,15Z,18Z)-Tetracosapentaenoyl-CoA => (2E,6Z,9Z,12Z,15Z,18Z)-Tetracosahexaenoyl-CoA. Reaction R07950. No gene is listed for this step.
6) (2E,6Z,9Z,12Z,15Z,18Z)-Tetracosahexaenoyl-CoA => (3R,6Z,9Z,12Z,15Z,18Z)-3-Hydroxytetracosapentaenoyl-CoA. (3R,6Z,9Z,12Z,15Z,18Z)-3-Hydroxytetracosapentaenoyl-CoA <=> (2E,6Z,9Z,12Z,15Z,18Z)-Tetracosahexaenoyl-CoA + H2O (R07951, EC 4.2.1.119). Catalysed by (3R)-3-hydroxyacyl-CoA dehydrogenase / 3a,7a,12a-trihydroxy-5b-cholest-24-enoyl-CoA hydratase / enoyl-CoA hydratase 2: 108562871.
7) (3R,6Z,9Z,12Z,15Z,18Z)-3-Hydroxytetracosapentaenoyl-CoA => (6Z,9Z,12Z,15Z,18Z)-3-Oxotetracosapentaenoyl-CoA. (3R,6Z,9Z,12Z,15Z,18Z)-3-Hydroxytetracosapentaenoyl-CoA + NAD+ <=> (6Z,9Z,12Z,15Z,18Z)-3-Oxotetracosapentaenoyl-CoA + NADH + H+ (R07952, EC 1.1.1.-). Catalysed by (3R)-3-hydroxyacyl-CoA dehydrogenase / 3a,7a,12a-trihydroxy-5b-cholest-24-enoyl-CoA hydratase / enoyl-CoA hydratase 2: 108562871.
8) (6Z,9Z,12Z,15Z,18Z)-3-Oxotetracosapentaenoyl-CoA => (4Z,7Z,10Z,13Z,16Z)-Docosapentaenoyl-CoA. (4Z,7Z,10Z,13Z,16Z)-Docosapentaenoyl-CoA + Acetyl-CoA <=> CoA + (6Z,9Z,12Z,15Z,18Z)-3-Oxotetracosapentaenoyl-CoA (R07953, EC 2.3.1.176). Catalysed by sterol carrier protein 2: ScpX.

Further reactions:
  Palmitoyl-CoA => 3-Oxostearoyl-CoA + CO2 + CoA. Malonyl-CoA + Palmitoyl-CoA <=> 3-Oxostearoyl-CoA + CoA + CO2 (R07758, EC 2.3.1.199). Catalysed by elongation of very long chain fatty acids protein 6: Baldspot (108560748).
  3-Oxostearoyl-CoA + NADPH + H+ => NADP+ + 3-Hydroxyoctadecanoyl-CoA. 3-Oxostearoyl-CoA + NADPH + H+ <=> 3-Hydroxyoctadecanoyl-CoA + NADP+ (R07759, EC 1.1.1.330). Catalysed by 17beta-estradiol 17-dehydrogenase / very-long-chain 3-oxoacyl-CoA reductase: spidey (108559965).
  3-Hydroxyoctadecanoyl-CoA => (2E)-Octadecenoyl-CoA. 3-Hydroxyoctadecanoyl-CoA <=> (2E)-Octadecenoyl-CoA + H2O (R07760, EC 4.2.1.134). Catalysed by very-long-chain (3R)-3-hydroxyacyl-CoA dehydratase: Hacd2 (108561128), Hacd1 (108563860).
  NADPH + H+ + (2E)-Octadecenoyl-CoA => Stearoyl-CoA. (2E)-Octadecenoyl-CoA + NADPH + H+ <=> Stearoyl-CoA + NADP+ (R07761, EC 1.3.1.93). Catalysed by very-long-chain enoyl-CoA reductase: Sc2 (108567063).
  Stearoyl-CoA => Oleoyl-CoA. Stearoyl-CoA + 2 Ferrocytochrome b5 + Oxygen + 2 H+ <=> Oleoyl-CoA + 2 Ferricytochrome b5 + 2 H2O (R02222, EC 1.14.19.1). Catalysed by stearoyl-CoA desaturase (Delta-9 desaturase): 108560356, 108561338, 108562598, 108564298, 108564319, 108564320, 108564667, 108565802, 108565803, 108569014, Z9desB (108569016), 108569019, 108569768.
  Palmitoyl-CoA => Palmitoleoyl-CoA. Palmitoyl-CoA + 2 Ferrocytochrome b5 + Oxygen + 2 H+ <=> Palmitoleoyl-CoA + 2 Ferricytochrome b5 + 2 H2O (R12173, EC 1.14.19.1). Catalysed by stearoyl-CoA desaturase (Delta-9 desaturase): 108560356, 108561338, 108562598, 108564298, 108564319, 108564320, 108564667, 108565802, 108565803, 108569014, Z9desB, 108569019, 108569768.

Other genes on the map:
  108563107: elongation of very long chain fatty acids protein AAEL008004-like [K10247; EC 2.3.1.199]
  108557524: elongation of very long chain fatty acids protein 4-like [K10249; EC 2.3.1.199]
  108559523: elongation of very long chain fatty acids protein 4-like [K10249; EC 2.3.1.199]
  108559544: elongation of very long chain fatty acids protein 4-like [K10249; EC 2.3.1.199]
  108563110: elongation of very long chain fatty acids protein AAEL008004-like [K10249; EC 2.3.1.199]
  108566796: elongation of very long chain fatty acids protein 4-like [K10249; EC 2.3.1.199]
  108557522: elongation of very long chain fatty acids protein AAEL008004-like [K10250; EC 2.3.1.199]
  108557523: elongation of very long chain fatty acids protein AAEL008004-like [K10250; EC 2.3.1.199]
  108563111: elongation of very long chain fatty acids protein AAEL008004-like [K10250; EC 2.3.1.199]
  108563112: elongation of very long chain fatty acids protein AAEL008004-like [K10250; EC 2.3.1.199]
  108563113: elongation of very long chain fatty acids protein AAEL008004-like [K10250; EC 2.3.1.199]
  108566760: elongation of very long chain fatty acids protein AAEL008004-like [K10250; EC 2.3.1.199]
  ACOX1 (108556617): probable peroxisomal acyl-coenzyme
  108558200: peroxisomal acyl-coenzyme
  108558578: peroxisomal acyl-coenzyme
  108558579: peroxisomal acyl-coenzyme
  108561366: peroxisomal acyl-coenzyme

Modules complete in this genome:
  Fatty acid elongation in endoplasmic reticulum (M00415)
